Organism: Ananas comosus
Source: PineappleCyc enzyme list, placed on PMN pathways by enzyme name (computationally predicted pathway/genome database)

Reactions in order:
1. coenzyme A + oxalate + ATP => oxalyl-CoA + diphosphate + AMP (EC 6.2.1.8)
   enzyme: oxalate--CoA ligase, encoded by Aco020101, Aco020100, Aco010267
2. H+ + oxalyl-CoA => CO2 + formyl-CoA (EC 4.1.1.8)
   enzyme: oxalyl-CoA decarboxylase, encoded by Aco029301, Aco026193
3. H2O + formyl-CoA => H+ + formate + coenzyme A (EC 3.1.2.10)
   no enzyme is linked to this step in the database
4. formate + NAD+ => CO2 + NADH (EC 1.17.1.9)
   enzyme: formate dehydrogenase, encoded by Aco012733

Genes (6): Aco020101, Aco020100, Aco010267, Aco029301, Aco026193, Aco012733

Pathway name: oxalate degradation VI

Identifier: PWY-7985
Pathway class: Oxalate Degradation
Evidence in the reference record: computational

Summary (from the reference record of this pathway):
Oxalate is the most oxidized two-carbon compound. It is made in high concentrations by some plants and fungi and can reach high micromolar concentrations in soil. Oxalate is toxic to mammals but is metabolized by many bacteria and plants by various pathways. In high concentrations, it causes death in humans and animals because of its corrosive effects, while smaller amounts can cause various pathological disorders, including hyperoxaluria, calcium oxalate stones, pyridoxine deficiency, and even renal failure. In oxalate-accumulating plants, calcium oxalate crystal accumulation occurs in specialized idioblast cells. The crystals are thought to deter herbivore feeding [PMID 16514014] and may also serve a role in regulating free calcium levels [PMID 15862089]. EC 6.2.1.8, oxalate—CoA ligase, the key enzyme in this pathway, was originally reported from extracts of seeds from peas [PMID 13705596, 16655888] and eventually also from lupin, pumpkin and wheat germ [PMID 4288975]. The AAE3 gene that encodes the enzyme in Arabidopsis thaliana was discovered many years later. Assays with several carboxylic and fatty acids yielded very low activity, indicating that the enzyme is highly specific for oxalate. Two mutant strains were shown to have three-fold higher levels of oxalate compared with the wild type and to have reduced and delayed germination, indicating that the enzyme is required in Arabidopsis for oxalate degradation [PMID 22447686]. Studies of the orthologous enzyme from yeast suggested that the enzyme catalyzes the first step in an oxalate degradation pathway. Since no other oxalate degrading enzymes such as EC 4.1.1.2, oxalate decarboxylase, or EC 1.2.3.4, oxalate oxidase, have been found in yeast, the AAE3-dependent pathway of oxalate degradation may be the sole pathway of degrading oxalate to CO2 in yeast [PMID 24291261].
